# Shigella sonnei ST152

Carbohydrate-active enzymes of this genome, by CAZy family (locus or protein name [GenBank protein]).
Taxonomy ID: 624
Lineage: cellular organisms; Bacteria; Pseudomonadati; Pseudomonadota; Gammaproteobacteria; Enterobacterales; Enterobacteriaceae; Shigella
Glycoside Hydrolases (GH) in 40 proteins; GlycosylTransferases (GT) in 36 proteins; Carbohydrate Esterases (CE) in 3 proteins; Carbohydrate-Binding Modules (CBM) in 8 proteins

GH1 (3): O5Y90_13110 [WQN30679.1]; O5Y90_20875 (BglA) [WQN31895.1]; O5Y90_19875 (AscB) [WQN34541.1]
GH2 (2): O5Y90_12800 (UidA) [WQN30624.1]; O5Y90_06265 (LacZ) [WQN33449.1]
GH3 (2): O5Y90_16305 (BglX) [WQN31145.1]; O5Y90_10515 (NagZ) [WQN34163.1]
GH4 (2): O5Y90_12150 (CelF) [WQN30516.1]; O5Y90_03360 (MelA) [WQN32988.1]
GH8 (1): O5Y90_01000 (BcsZ) [WQN32612.1]
GH13 (2): O5Y90_15220 (AmyA) [WQN30978.1]; O5Y90_04025 (TreC) [WQN33093.1]
GH23 (5): O5Y90_04685 (SltY) [WQN33193.1]; O5Y90_18725 (MltF) [WQN31557.1]; O5Y90_21890 (MltC) [WQN32056.1]; O5Y90_24965 (IpgF) [WQN34592.1]; O5Y90_10860 (EmtA) [WQN34221.1]
GH23+CBM50+CBM50 (1): O5Y90_05895 (MltD) [WQN33393.1]
GH24 (3): O5Y90_19470 (RrrD) [WQN31665.1]; O5Y90_08505 [WQN33822.1]; O5Y90_17635 [WQN31370.1]
GH25 (1): O5Y90_16105 [WQN31119.1]
GH31 (1): O5Y90_08875 [WQN33885.1]
GH32 (1): O5Y90_17755 (CscA) [WQN31389.1]
GH37 (1): O5Y90_23640 [WQN32349.1]
GH38 (1): O5Y90_08205 (MngB) [WQN33778.1]
GH63 (1): O5Y90_21270 (YgjK) [WQN31959.1]
GH65 (1): O5Y90_14275 (YcjT) [WQN30834.1]
GH73 (1): O5Y90_10390 (FlgJ) [WQN34139.1]
GH77 (1): O5Y90_23540 (MalQ) [WQN32334.1]
GH102 (1): O5Y90_20435 (MltA) [WQN31825.1]
GH103 (1): O5Y90_19800 (MltB) [WQN31712.1]
GH186 (2): O5Y90_13830 (OpgD) [WQN30774.1]; O5Y90_10190 (MdoG) [WQN34449.1]
GHnc (3): O5Y90_25890 [WQN34756.1]; O5Y90_26275 [WQN34829.1]; O5Y90_10465 (YceG) [WQN34154.1]
GT2 (7): O5Y90_15890 (WcaA) [WQN31086.1]; O5Y90_00560 [WQN32538.1]; O5Y90_16985 (ArnC) [WQN31254.1]; O5Y90_15870 (WcaE) [WQN31082.1]; O5Y90_00595 [WQN32545.1]; O5Y90_24345 [WQN34670.1]; O5Y90_10195 (MdoH) [WQN34105.1]
GT4 (3): O5Y90_15845 (WcaI) [WQN31077.1]; O5Y90_00530 [WQN32532.1]; O5Y90_25355 (CapU) [WQN34639.1]
GT5 (1): O5Y90_24135 (GlgA) [WQN32436.1]
GT8 (3): O5Y90_00545 [WQN32535.1]; O5Y90_00540 (WaaO) [WQN32534.1]; O5Y90_00555 [WQN32537.1]
GT9 (4): O5Y90_00575 (RfaF) [WQN32541.1]; O5Y90_00570 (RfaC) [WQN32540.1]; O5Y90_15515 [WQN31024.1]; O5Y90_00525 (RfaQ) [WQN32531.1]
GT19 (1): O5Y90_05740 (LpxB) [WQN33370.1]
GT20 (1): O5Y90_11035 (OtsA) [WQN34247.1]
GT26 (1): O5Y90_01595 (WecG) [WQN32707.1]
GT28 (1): O5Y90_05230 (MurG) [WQN33284.1]
GT30 (1): O5Y90_00520 (WaaA) [WQN32530.1]
GT35 (2): O5Y90_23545 (MalP) [WQN32335.1]; O5Y90_24140 (GlgP) [WQN32437.1]
GT51 (4): O5Y90_22550 (MtgA) [WQN32162.1]; O5Y90_18515 (PbpC) [WQN31520.1]; O5Y90_23430 (MrcA) [WQN32315.1]; O5Y90_05560 (MrcB) [WQN34420.1]
GT56 (1): O5Y90_01585 (RffT) [WQN32705.1]
GT83 (1): O5Y90_17000 (ArnT) [WQN31257.1]
GT119 (2): O5Y90_05225 (FtsW) [WQN33283.1]; O5Y90_07725 (MrdB) [WQN33699.1]
GT120 (1): O5Y90_01590 (WzyE) [WQN32706.1]
GT121 (1): O5Y90_00565 [WQN32539.1]
GTnc (1): O5Y90_15880 (WcaC) [WQN31084.1]
CE8 (1): O5Y90_08580 [WQN33833.1]
CE9 (1): O5Y90_07930 (NagA) [WQN33729.1]
CE11 (1): O5Y90_05260 (LpxC) [WQN33290.1]
CBM34+GH13 (1): O5Y90_06660 (MalZ) [WQN33516.1]
CBM48+GH13 (2): O5Y90_24120 (GlgB) [WQN32433.1]; O5Y90_24125 (GlgX) [WQN32434.1]
CBM50 (4): O5Y90_19620 (KbP) [WQN31682.1]; O5Y90_20035 (NlpD) [WQN31753.1]; O5Y90_20675 (ActS) [WQN31861.1]; O5Y90_11395 (MepM) [WQN34300.1]